Pathway: Selenocompound metabolism - Faecalibacterium taiwanense
KEGG pathway ftk00450
Organism: Faecalibacterium taiwanense (Prokaryotes > Bacteria > Clostridia > Faecalibacterium)
Derived from the reference map by orthology, which does not show that the pathway is active here.
Only part of this genome's gene assignments is listed here.
Class: Metabolism > Metabolism of other amino acids

## Reactions
* L-Selenomethionine => Selenomethionyl-tRNA(Met). ATP + L-Selenomethionine + tRNA(Met) <=> AMP + Diphosphate + Selenomethionyl-tRNA(Met) (R04773, EC 6.1.1.10). Catalysed by methionyl-tRNA synthetase: metG (PXT33_010960).
